D-erythroascorbate biosynthesis in Ophiocordyceps camponoti-floridani

Class: Cofactor biosynthesis. Proteins placed by automatic annotation (unreviewed entries).

Sub-pathway: dehydro-D-arabinono-1,4-lactone from D-arabinose
Step 2 of 2: D-arabinono-1,4-lactone oxidase (EC 1.1.3.37). Genes: GQ602_000804 (A0A8H4QCV0)
  D-arabinono-1,4-lactone + O2 = dehydro-D-arabinono-1,4-lactone + H2O2 + H(+) [RHEA:23756]
